Regulon: LOC106293206 targets
Species: Brassica oleracea
Database: PlantRegMap

Genes with the motif in their promoter (1648):
LOC106313163 LOC106307445 LOC106344949 LOC106344984 LOC106307190 LOC106324034 LOC106314089 LOC106298821 LOC106324795 LOC106307106 LOC106333764 LOC106320792 LOC106316196 LOC106340264 LOC106324409 LOC106317998 LOC106344127 LOC106328518 LOC106345027 LOC106328146 LOC106311847 LOC106334988 LOC106320846 LOC106337517 LOC106323139
LOC106329137 LOC106330362 LOC106316048 LOC106317904 LOC106305404 LOC106311743 LOC106331459 LOC106335868 LOC106335161 TRNAS-AGA LOC106327808 LOC106327218 LOC106308729 LOC106300664 LOC106344626 LOC106330194 LOC106343327 LOC106295027 LOC106317925 LOC106334464 LOC106337538 LOC106331418 LOC106312561 LOC106317494 LOC106296052
LOC106344486 LOC106298763 LOC106321266 LOC106311474 LOC106300510 LOC106304599 LOC106312798 LOC106333580 LOC106328224 LOC106326783 LOC106304471 LOC106295107 LOC106342821 LOC106334141 LOC106302746 LOC106322879 LOC106337335 LOC106324593 LOC106332364 LOC106344472 LOC106309330 LOC106343576 LOC106296904 LOC106303306 LOC106330901
LOC106295292 LOC106306634 LOC106343994 LOC106344893 LOC106299639 LOC106302952 LOC106335482 LOC106331862 LOC106328759 LOC106296977 LOC106306664 LOC106340028 LOC106305930 LOC106343296 LOC106313404 LOC106292539 LOC106319375 LOC106323500 LOC106316152 LOC106327351 LOC106335028 LOC106333583 LOC106308852 LOC106331564 LOC106294971
LOC106317487 LOC106327964 LOC106322646 LOC106330951 LOC106342125 LOC106329401 LOC106339521 LOC106341901 LOC106315468 LOC106329165 LOC106326329 LOC106341273 LOC106311913 LOC106315457 LOC106324147 LOC106330474 LOC106321434 LOC106341452 LOC106314976 LOC106300763 LOC106326775 LOC106337636 LOC106307060 LOC106312632 LOC106323372
LOC106331340 LOC106294970 LOC106304534 LOC106338341 TRNAT-AGU LOC106304021 LOC106343813 LOC106310917 LOC106296936 LOC106330358 LOC106320731 LOC106315501 LOC106300398 LOC106293172 LOC106296387 LOC106326924 LOC106336229 LOC106329085 LOC106303385 LOC106300778 LOC106303522 LOC106340870 LOC106299245 LOC106344629 LOC106312390
LOC106330543 LOC106313316 LOC106329483 LOC106292339 LOC106309413 LOC106341085 LOC106330117 LOC106308119 LOC106338398 LOC106297462 LOC106296349 LOC106312759 LOC106315152 LOC106308357 LOC106318617 LOC106294972 LOC106326236 LOC106330818 LOC106333213 LOC106310110 LOC106324636 LOC106298385 LOC106314588 LOC106335878 LOC106311229
LOC106317374 LOC106328302 LOC106303952 LOC106338211 LOC106344957 LOC106302545 LOC106295489 LOC106295082 LOC106324822 LOC106314199 LOC106334641 LOC106335765 LOC106341695 LOC106328812 LOC106314032 LOC106314943 LOC106340467 LOC106306931 LOC106300118 LOC106331693 LOC106302946 LOC106313406 LOC106344607 LOC106309208 LOC106324772
LOC106313713 LOC106298268 LOC106329000 LOC106324861 LOC106316252 LOC106308538 LOC106303948 LOC106313051 LOC106297575 LOC106334425 LOC106312256 LOC106315561 LOC106304784 LOC106307299 LOC106326087 LOC106295042 LOC106297983 LOC106318060 LOC106292336 LOC106334605 LOC106324943 LOC106320330 LOC106296161 LOC106327361 LOC106328660
LOC106338596 LOC106297122 LOC106306289 LOC106324082 LOC106337823 LOC106303824 LOC106305413 LOC106323412 LOC106343376 LOC106319534 LOC106344757 LOC106316100 LOC106340922 LOC106337620 LOC106297747 LOC106296616 LOC106319745 LOC106327284 LOC106292681 LOC106297650 LOC106302300 LOC106297395 LOC106295059 LOC106315122 LOC106310884
LOC106341890 LOC106342003 LOC106296556 LOC106319914 LOC106344106 LOC106328813 LOC106316094 LOC106296487 LOC106325768 LOC106310601 LOC106301458 LOC106305510 LOC106331100 LOC106341284 LOC106334934 LOC106300944 LOC106317818 LOC106333815 LOC106304139 LOC106313426 LOC106315542 LOC106344254 LOC106298478 LOC106331232 LOC106336903
LOC106299622 LOC106307684 LOC106344417 LOC106301482 LOC106296367 LOC106300598 LOC106335791 LOC106343493 LOC106295699 TRNAV-CAC LOC106336472 LOC106314242 LOC106340709 LOC106337595 LOC106340094 LOC106334131 LOC106300076 LOC106304531 LOC106323226 LOC106324957 LOC106338573 LOC106304377 LOC106318129 LOC106323909 LOC106293670
LOC106335339 LOC106325506 LOC106337914 LOC106336452 LOC106343201 LOC106317248 LOC106318963 LOC106341267 LOC106330858 LOC106304049 LOC106297025 LOC106313896 LOC106341543 LOC106311574 LOC106308448 LOC106314143 LOC106328887 LOC106310359 LOC106324072 LOC106334281 LOC106317926 LOC106310602 LOC106336655 LOC106292458 LOC106297905
LOC106342084 LOC106300750 LOC106333585 LOC106307578 LOC106338424 LOC106309698 LOC106313571 LOC106327153 LOC106342746 LOC106338342 LOC106298530 LOC106337126 LOC106329848 LOC106302508 LOC106332982 LOC106321344 LOC106292651 LOC106339164 LOC106324635 LOC106325830 LOC106344758 LOC106319288 LOC106308882 LOC106327292 LOC106299494
LOC106342530 LOC106298025 LOC106332404 LOC106342539 LOC106292827 LOC106344260 LOC106328352 LOC106323778 LOC106342063 LOC106304634 LOC106337441 LOC106342713 LOC106333930 LOC106323370 LOC106316651 LOC106334198 LOC106344666 LOC106328157 LOC106300384 LOC106300899 LOC106309552 LOC106311004 LOC106320950 LOC106317212 LOC106331506
LOC106305681 LOC106320465 LOC106338663 LOC106319000 LOC106335721 LOC106295541 LOC106317900 LOC106340092 LOC106302562 LOC106302390 LOC106337166 LOC106306762 LOC106299599 LOC106314926 LOC106330052 LOC106316586 LOC106344970 LOC106335806 LOC106324129 LOC106302543 LOC106339734 LOC106335326 LOC106312155 LOC106305717 LOC106304159
TRNAT-UGU LOC106314657 LOC106326469 LOC106323072 LOC106322477 LOC106340280 LOC106331058 LOC106330806 LOC106314692 LOC106338885 LOC106314120 LOC106301643 LOC106302901 LOC106300347 LOC106326168 LOC106335501 LOC106295454 LOC106304611 LOC106317128 LOC106297889 LOC106314663 LOC106307501 LOC106336793 LOC106306241 LOC106324449
LOC106305424 LOC106317962 LOC106343268 LOC106303247 LOC106302209 nad2 LOC106301469 LOC106297901 LOC106322890 LOC106314435 LOC106323700 LOC106298243 LOC106328048 LOC106295572 LOC106298098 LOC106338120 LOC106304079 LOC106323625 LOC106315186 LOC106323601 LOC106305179 LOC106340601 LOC106294180 LOC106336800 LOC106339145
LOC106297003 LOC106324099 LOC106337717 LOC106324534 LOC106295200 LOC106311580 LOC106305716 LOC106293433 LOC106314054 LOC106296959 LOC106312814 LOC106314797 LOC106298114 LOC106310831 LOC106302394 LOC106309213 LOC106332013 LOC106335159 LOC106307055 LOC106321507 LOC106318643 LOC106337734 LOC106297919 LOC106318087 LOC106295763
LOC106293271 LOC106303350 LOC106307492 LOC106340658 LOC106331532 LOC106316935 LOC106340469 LOC106340930 LOC106339713 LOC106293135 LOC106319923 LOC106308619 LOC106344059 LOC106315214 LOC106334719 LOC106314975 LOC106304229 LOC106338141 LOC106336687 LOC106293404 LOC106319010 LOC106303118 LOC106331953 LOC106325920 LOC106303293
LOC106315545 LOC106330962 LOC106303814 LOC106314241 LOC106338955 LOC106292901 LOC106292635 LOC106297020 LOC106328118 LOC106332527 LOC106307059 LOC106338230 TRNAT-CGU LOC106340880 LOC106339708 LOC106293395 LOC106339348 LOC106312242 LOC106343008 LOC106340235 LOC106331814 LOC106320717 LOC106297762 LOC106331573 LOC106311488
LOC106322079 LOC106295702 LOC106335821 LOC106315496 LOC106333665 LOC106325604 LOC106315681 LOC106326457 LOC106328598 LOC106310437 LOC106295656 LOC106331395 LOC106311562 LOC106300189 LOC106310015 LOC106336334 LOC106323021 LOC106325403 LOC106321875 TRNAE-CUC LOC106327443 LOC106326694 LOC106325348 LOC106304140 LOC106295765
LOC106335953 LOC106316430 LOC106307128 LOC106312203 LOC106327068 LOC106306185 LOC106298215 LOC106313747 LOC106304487 LOC106317274 LOC106311881 LOC106299781 LOC106338173 LOC106300828 LOC106320799 LOC106332646 LOC106344567 LOC106300824 LOC106295901 LOC106337934 LOC106300090 LOC106327395 LOC106334147 LOC106337695 LOC106331330
LOC106309339 LOC106319456 LOC106327021 LOC106303612 LOC106293045 LOC106331777 LOC106302123 LOC106330880 LOC106327206 LOC106332518 LOC106297582 LOC106308025 LOC106309730 LOC106308478 LOC106340626 LOC106336707 LOC106314484 LOC106311605 LOC106295969 LOC106318922 LOC106324638 LOC106298531 LOC106295654 LOC106332077 LOC106307356
LOC106338314 LOC106331527 LOC106301284 LOC106318663 LOC106312289 LOC106294179 LOC106299524 LOC106339702 LOC106311583 LOC106297428 LOC106331122 LOC106311686 LOC106295904 LOC106323237 LOC106321354 LOC106327833 LOC106327184 LOC106325851 LOC106341880 LOC106309639 LOC106343078 LOC106302329 LOC106309411 LOC106295644 LOC106312682
LOC106326653 LOC106299247 LOC106310857 LOC106312210 LOC106303010 LOC106343054 LOC106295762 LOC106320387 LOC106305794 LOC106301499 LOC106324130 LOC106316559 LOC106312413 LOC106307918 LOC106319945 LOC106306636 LOC106317850 LOC106326052 LOC106307753 LOC106297532 LOC106315244 LOC106314784 LOC106331828 LOC106300324 LOC106325490
LOC106323933 LOC106307572 LOC106344392 LOC106309068 LOC106343422 LOC106298669 LOC106293900 LOC106330281 LOC106297294 LOC106298320 LOC106309227 LOC106321097 LOC106332273 LOC106328032 LOC106323541 LOC106325478 LOC106324869 LOC106299975 LOC106330072 LOC106321504 LOC106300704 LOC106309277 LOC106312826 LOC106311601 LOC106312396
LOC106315204 LOC106313350 LOC106333314 LOC106292512 LOC106333462 LOC106312093 LOC106324844 LOC106311081 LOC106330440 LOC106337056 LOC106302658 LOC106338651 LOC106322576 LOC106324241 LOC106325579 LOC106302295 LOC106319527 LOC106325960 LOC106319186 LOC106343164 LOC106323661 LOC106330478 LOC106315287 LOC106334477 LOC106294272
LOC106310582 LOC106337568 LOC106293160 LOC106312816 LOC106344093 LOC106318516 LOC106325874 LOC106322691 LOC106294382 LOC106315772 LOC106344001 LOC106313925 LOC106311253 LOC106331072 LOC106301731 LOC106320384 LOC106312660 LOC106293186 LOC106329063 LOC106339133 LOC106344792 LOC106295273 LOC106331130 LOC106327034 LOC106312862
LOC106334995 LOC106324278 LOC106320488 LOC106335937 LOC106300052 LOC106318235 LOC106344684 LOC106339924 LOC106292482 LOC106331641 LOC106332380 LOC106339044 LOC106307264 LOC106331071 LOC106310723 LOC106314203 LOC106344612 LOC106318634 LOC106341771 LOC106317819 LOC106318574 LOC106295881 LOC106313334 LOC106318517 LOC106336091
LOC106339668 LOC106320320 LOC106324448 LOC106295274 LOC106335127 LOC106329286 LOC106327365 LOC106338535 LOC106301642 LOC106325145 LOC106301099 LOC106292215 LOC106308784 LOC106293199 LOC106303795 LOC106337129 LOC106318690 LOC106323938 LOC106326342 LOC106292261 LOC106312131 LOC106329874 LOC106324469 LOC106298408 LOC106292654
LOC106304475 LOC106296880 LOC106314261 LOC106298587 LOC106339116 LOC106315574 LOC106328677 LOC106312998 LOC106304241 LOC106308265 LOC106292425 LOC106324555 LOC106343844 LOC106329960 LOC106323157 LOC106324377 LOC106331077 LOC106302826 LOC106299173 LOC106293907 LOC106335857 LOC106299080 LOC106319120 LOC106342862 LOC106345033
LOC106322529 LOC106342828 LOC106333812 LOC106308358 LOC106299972 LOC106332515 LOC106305367 LOC106326083 LOC106313979 LOC106335068 LOC106315218 LOC106298916 LOC106340294 LOC106316725 TRNAR-ACG LOC106314151 LOC106345057 LOC106331882 LOC106332005 LOC106323701 LOC106319220 LOC106323584 LOC106338077 LOC106322767 LOC106307570
LOC106340442 LOC106301785 LOC106306842 LOC106341501 LOC106319902 LOC106334546 LOC106311404 LOC106333675 LOC106299416 LOC106314747 LOC106316605 LOC106298766 LOC106335096 LOC106322929 LOC106326374 LOC106294428 LOC106299053 orf119 LOC106332135 LOC106328646 LOC106337950 LOC106308839 LOC106298775 LOC106309786 LOC106311311
LOC106327947 LOC106315012 LOC106339835 LOC106338934 LOC106342588 LOC106322686 LOC106309844 LOC106316500 LOC106310007 LOC106332287 LOC106334657 LOC106344434 LOC106323079 LOC106303921 LOC106340789 LOC106312200 LOC106307776 LOC106334552 LOC106309599 LOC106336774 LOC106314175 LOC106316894 LOC106331152 LOC106306895 LOC106343499
TRNAS-GGA trnI LOC106333888 LOC106331107 LOC106309201 LOC106306203 LOC106304450 LOC106299823 LOC106320106 LOC106337298 LOC106339615 LOC106296842 LOC106322725 LOC106332387 LOC106343828 LOC106310467 LOC106294525 LOC106324713 LOC106340119 LOC106319229 LOC106307107 LOC106342554 LOC106308117 LOC106308123 LOC106302641
LOC106326093 LOC106339984 LOC106306539 LOC106294197 LOC106312575 LOC106305714 LOC106326735 LOC106335642 LOC106339707 TRNAR-UCU LOC106299875 LOC106308183 LOC106296708 LOC106338907 LOC106326014 LOC106302693 LOC106319293 LOC106297023 LOC106335301 TRNAA-UGC LOC106301703 TRNAF-GAA LOC106341617 LOC106342675 LOC106337547
LOC106310251 LOC106308200 LOC106331907 LOC106298080 LOC106317211 LOC106301015 LOC106293443 LOC106293283 LOC106298873 LOC106338582 LOC106299738 LOC106314144 LOC106324403 LOC106330309 LOC106292604 LOC106315679 LOC106344219 LOC106341131 LOC106315799 LOC106340488 LOC106342535 LOC106344618 LOC106312000 LOC106329776 LOC106333839
LOC106323438 LOC106336164 LOC106297602 LOC106321835 LOC106307051 LOC106330987 LOC106319770 LOC106333961 nad4 LOC106333034 LOC106296224 LOC106313783 LOC106344777 LOC106330775 LOC106305825 LOC106342801 LOC106311568 LOC106323693 LOC106330838 LOC106328599 TRNAG-GCC LOC106304188 LOC106328185 LOC106298853 LOC106343359
LOC106341343 LOC106344805 LOC106335304 LOC106297123 LOC106331773 LOC106302540 LOC106335085 LOC106297697 LOC106311471 LOC106295703 LOC106332734 LOC106296546 LOC106319389 LOC106305836 LOC106322231 LOC106313810 LOC106315129 LOC106320677 LOC106319840 LOC106332846 LOC106293486 LOC106318960 LOC106322604 LOC106317903 LOC106328781
LOC106295857 LOC106300345 LOC106339231 LOC106328631 LOC106306868 LOC106295424 LOC106323210 LOC106333227 LOC106310411 LOC106298542 LOC106341560 LOC106345012 LOC106302520 LOC106328855 LOC106316959 LOC106339232 LOC106323941 LOC106319216 LOC106316484 LOC106302933 LOC106301260 LOC106337231 LOC106294523 LOC106334695 LOC106338560
LOC106344845 LOC106297761 LOC106302395 LOC106337776 LOC106308961 LOC106303240 LOC106317235 LOC106307457 LOC106320868 LOC106295001 LOC106305740 LOC106318571 LOC106329140 LOC106339589 LOC106309099 LOC106321445 LOC106342843 LOC106342245 LOC106295266 TRNAY-GUA LOC106338459 LOC106331888 LOC106298597 LOC106343444 LOC106308243
LOC106292872 LOC106319538 LOC106308716 LOC106339333 LOC106327863 LOC106318174 LOC106330205 LOC106322067 LOC106332955 LOC106317384 LOC106343122 LOC106323970 LOC106336562 LOC106303856 LOC106318284 LOC106342082 LOC106338137 LOC106293128 LOC106324620 LOC106304296 LOC106335809 LOC106323295 LOC106323458 LOC106341230 LOC106321456
LOC106315898 LOC106301466 LOC106300132 LOC106297380 LOC106298710 LOC106316379 LOC106338431 LOC106328952 LOC106295556 LOC106296782 LOC106311728 LOC106328725 LOC106337478 LOC106320518 LOC106298402 LOC106296618 LOC106324748 LOC106316561 LOC106339844 LOC106307186 LOC106329297 LOC106299343 LOC106311216 LOC106317256 LOC106333196
LOC106314148 LOC106334179 LOC106306704 LOC106307724 LOC106344294 LOC106314240 LOC106324554 LOC106344738 LOC106336197 LOC106317259 LOC106344248 LOC106344209 LOC106324646 LOC106295560 LOC106342892 LOC106329962 LOC106319451 LOC106293899 LOC106341124 LOC106330740 LOC106336939 LOC106338527 LOC106303229 LOC106296333 LOC106324039
LOC106295796 LOC106301075 LOC106342552 LOC106299841 LOC106331694 LOC106324643 LOC106294455 LOC106324361 LOC106314136 LOC106298125 LOC106338065 LOC106325221 LOC106294911 LOC106306629 LOC106306740 LOC106335917 LOC106342166 LOC106333609 LOC106311076 LOC106332075 LOC106333164 LOC106328856 LOC106300736 TRNAC-GCA LOC106329802
LOC106332514 LOC106339410 LOC106294715 LOC106312787 LOC106326826 LOC106310844 LOC106304306 LOC106292971 LOC106313052 LOC106305368 LOC106295897 LOC106329747 LOC106329614 LOC106332103 LOC106333649 LOC106311922 LOC106322647 LOC106334706 LOC106325785 LOC106302590 LOC106315396 LOC106340560 LOC106328232 LOC106301223 LOC106317601
LOC106343010 LOC106293691 LOC106341219 LOC106317205 LOC106331517 LOC106303613 LOC106310327 LOC106337989 LOC106313988 LOC106344030 LOC106325511 LOC106320318 LOC106303274 LOC106331291 LOC106309514 LOC106314165 LOC106311919 LOC106343980 LOC106318041 LOC106308092 LOC106345018 LOC106302175 LOC106332520 LOC106310874 LOC106296379
LOC106342238 LOC106301966 LOC106322561 LOC106331726 LOC106314472 LOC106312771 LOC106331401 LOC106311696 LOC106321306 LOC106329638 LOC106327447 LOC106310652 LOC106305770 LOC106335290 LOC106339283 LOC106332909 LOC106331737 LOC106302702 LOC106330137 LOC106338569 LOC106302107 LOC106310739 LOC106318967 LOC106329933 LOC106305122
LOC106316371 LOC106293184 LOC106293255 LOC106305726 LOC106302404 LOC106295975 LOC106304025 LOC106323950 LOC106323523 LOC106304508 LOC106314456 LOC106317223 LOC106292959 LOC106334519 LOC106313144 LOC106337259 LOC106341486 LOC106301760 LOC106307579 LOC106295683 LOC106342205 LOC106330453 LOC106296677 LOC106335591 LOC106338675
LOC106310579 LOC106296964 LOC106313298 LOC106342884 LOC106328412 LOC106308881 LOC106303463 LOC106339683 LOC106319781 LOC106336272 LOC106328811 LOC106344440 LOC106324088 LOC106334728 LOC106340191 LOC106332422 TRNAS-GCU LOC106336079 LOC106320798 LOC106295504 LOC106312576 LOC106318264 LOC106313854 LOC106318624 LOC106307010
LOC106335866 LOC106295160 LOC106331540 LOC106333098 LOC106326245 LOC106318945 LOC106304327 LOC106339323 LOC106337183 TRNAA-AGC LOC106299303 LOC106327025 LOC106311711 LOC106303875 LOC106314053 LOC106327266 LOC106319750 LOC106325202 LOC106331861 LOC106295526 LOC106321222 LOC106305960 LOC106324913 LOC106329354 LOC106304105
LOC106330974 LOC106333234 LOC106328842 LOC106298035 LOC106342018 LOC106318177 LOC106329027 LOC106296993 LOC106331806 LOC106312499 LOC106324734 LOC106297960 LOC106297980 LOC106308055 LOC106293610 LOC106299558 LOC106311044 LOC106339834 LOC106313200 LOC106338518 LOC106337475 LOC106328059 LOC106307423 LOC106344283 LOC106337101
LOC106317288 LOC106329959 LOC106342102 LOC106306557 LOC106340812 LOC106329720 LOC106317225 LOC106322875 LOC106343022 LOC106295696 LOC106326350 LOC106299082 LOC106304182 LOC106298458 LOC106312822 LOC106323535 LOC106330244 LOC106314422 LOC106314149 LOC106316248 LOC106306602 LOC106340436 LOC106324888 LOC106325278 LOC106331002
LOC106329019 LOC106337664 LOC106330681 LOC106324336 LOC106342188 LOC106300639 LOC106322958 LOC106295844 LOC106330422 LOC106335016 LOC106341743 LOC106337683 LOC106342087 LOC106309848 LOC106343354 LOC106303302 LOC106319359 LOC106330470 LOC106325752 LOC106300385 LOC106296686 LOC106340712 LOC106310525 LOC106297565 LOC106340202
TRNAK-UUU LOC106332336 LOC106315381 LOC106339601 LOC106329109 LOC106330936 LOC106307328 LOC106320335 LOC106306848 LOC106304318 LOC106330471 LOC106334569 LOC106341800 LOC106299604 LOC106293179 LOC106306366 LOC106324436 LOC106335962 LOC106308072 LOC106339366 LOC106318037 LOC106300840 LOC106328802 LOC106310986 LOC106318526
LOC106299395 LOC106310468 LOC106318234 LOC106295971 LOC106296928 LOC106335695 LOC106303303 LOC106292335 LOC106333694 LOC106299489 LOC106326180 LOC106318775 LOC106329800 LOC106312831 LOC106340697 LOC106299701 LOC106292545 LOC106315183 LOC106343569 LOC106338151 LOC106309660 LOC106300091 LOC106335657 LOC106331740 LOC106294793
LOC106344780 LOC106307701 LOC106338098 LOC106303059 LOC106309907 LOC106316686 LOC106334497 TRNAL-CAG LOC106318873 LOC106312336 LOC106295628 LOC106338834 LOC106343134 LOC106344608 LOC106294774 LOC106319048 LOC106335113 LOC106318476 LOC106316456 LOC106321778 LOC106296726 LOC106337161 LOC106306799 LOC106317385 LOC106343867
LOC106324951 LOC106292975 LOC106321435 LOC106331149 LOC106342078 LOC106302350 LOC106340386 LOC106308715 LOC106325946 LOC106323138 LOC106320110 LOC106327530 LOC106336855 LOC106338999 LOC106295326 LOC106327344 LOC106338954 LOC106327174 LOC106306609 LOC106303726 LOC106341451 LOC106310693 LOC106315081 LOC106312105 LOC106345074
LOC106329107 TRNAW-CCA LOC106322957 LOC106326197 LOC106331754 LOC106337855 LOC106328050 LOC106325734 LOC106319631 LOC106324179 LOC106334961 LOC106297942 LOC106301862 LOC106331392 LOC106295771 LOC106325556 LOC106327394 LOC106316081 LOC106317230 LOC106331762 LOC106342900 LOC106292531 LOC106323421 LOC106319614 LOC106293725
LOC106344996 LOC106300566 LOC106310897 LOC106295483 LOC106334992 LOC106332198 LOC106345116 LOC106324349 LOC106312834 LOC106336312 LOC106309566 LOC106332253 LOC106318855 LOC106329406 LOC106302694 LOC106292323 LOC106303167 LOC106334694 LOC106296037 LOC106300804 LOC106300187 LOC106313199 LOC106309987 LOC106312753 LOC106317122
LOC106314889 LOC106339725 LOC106316695 LOC106335984 LOC106329065 LOC106305364 LOC106312902 LOC106304543 LOC106304035 LOC106334288 LOC106345041 LOC106309749 LOC106319916 LOC106295481 LOC106329548 LOC106295036 LOC106327760 LOC106343254 LOC106302644 LOC106332875 LOC106298956 LOC106297478 LOC106342917 TRNAL-CAA LOC106335759
LOC106341990 LOC106326840 LOC106322790 LOC106307354 LOC106316793 LOC106344075 LOC106338956 LOC106344476 LOC106344589 LOC106338081 LOC106313287 LOC106337253 LOC106312341 LOC106294386 LOC106318482 LOC106315629 LOC106314658 LOC106314106 LOC106316171 LOC106320523 LOC106333245 LOC106305629 LOC106304332 LOC106329787 LOC106329167
LOC106335391 LOC106309796 LOC106331509 LOC106330742 LOC106342868 LOC106315078 LOC106298429 LOC106304965 LOC106322934 LOC106309974 LOC106317010 LOC106326005 LOC106316278 LOC106343460 LOC106332824 LOC106298870 LOC106329542 LOC106330753 LOC106324931 LOC106340544 LOC106314576 LOC106293133 LOC106296559 LOC106315965 LOC106295376
LOC106314047 LOC106307919 LOC106298944 LOC106306238 LOC106325841 LOC106339895 LOC106292489 LOC106297264 LOC106342153 LOC106304303 LOC106298548 LOC106329940 LOC106325368 LOC106342322 LOC106329910 LOC106293384 LOC106324150 LOC106334303 LOC106316403 LOC106324659 LOC106317088 LOC106327777 LOC106302276 LOC106327792 LOC106310724
LOC106293382 LOC106329432 LOC106306714 LOC106327781 LOC106338283 LOC106327771 LOC106303093 LOC106306102 LOC106318295 LOC106317508 LOC106293500 LOC106308826 LOC106323767 LOC106332689 LOC106318349 LOC106294002 LOC106333809 LOC106313924 LOC106344367 LOC106308778 LOC106344296 LOC106304984 LOC106312114
